Organism: Selaginella moellendorffii
Source: MapMan bin assignment (PLAZA 5.0)

Genes assigned to this bin (6):
SMO170G0001 SMO137G0321 SMO170G0003 SMO137G0375 SMO137G0131 SMO170G0065

MapMan bin: RNA biosynthesis > RNA polymerase II-dependent transcription > transcription elongation > ELONGATOR transcription elongation complex > component ELP3
Identifier: 15.3.5.2.3
Parent bin: RNA biosynthesis > RNA polymerase II-dependent transcription > transcription elongation > ELONGATOR transcription elongation complex
